Tricarboxylic acid cycle in Salimicrobium flavidum

Class: Carbohydrate metabolism. Proteins placed by automatic annotation (unreviewed entries).

Sub-pathway: (S)-malate from fumarate
Step 1 of 1: fumarate hydratase (EC 4.2.1.2). Genes: fumC (SAMN05421687_10565, A0A1N7JD73)
  (S)-malate = fumarate + H2O [RHEA:12460]

Sub-pathway: oxaloacetate from (S)-malate (quinone route)
Step 1 of 1: malate dehydrogenase (quinone) (EC 1.1.5.4). Genes: mqo (SAMN05421687_105222, A0A1N7JFI3), mqo (SAMN05421687_11132, A0A1N7KFX2)
  (S)-malate + a quinone = a quinol + oxaloacetate [RHEA:46012]

Sub-pathway: isocitrate from oxaloacetate
Step 1 of 2: citrate synthase (unknown stereospecificity) (EC 2.3.3.16); citrate (Si)-synthase (EC 2.3.3.1). Genes: SAMN05421687_10790 (A0A1N7JQK6)
  oxaloacetate + acetyl-CoA + H2O = citrate + CoA + H(+) [RHEA:16845]
Step 2 of 2: aconitate hydratase (EC 4.2.1.3). Genes: SAMN05421687_101319 (A0A1N7IJU3), SAMN05421687_102197 (A0A1N7ITS8)
  citrate = D-threo-isocitrate [RHEA:10336]

Sub-pathway: succinate from succinyl-CoA (ligase route)
Step 1 of 1: succinate--CoA ligase (ADP-forming) (EC 6.2.1.5); succinate--CoA ligase (GDP-forming) (EC 6.2.1.4). Genes: sucD (SAMN05421687_101422, A0A1N7IKS0), sucC (SAMN05421687_101423, A0A1N7IKX1)
  succinate + ATP + CoA = succinyl-CoA + ADP + phosphate [RHEA:17661]
  GTP + succinate + CoA = succinyl-CoA + GDP + phosphate [RHEA:22120]
